Alpha-ribazole biosynthesis in Vibrio galatheae

Class: Nucleoside biosynthesis. Proteins placed by automatic annotation (unreviewed entries).

Sub-pathway: alpha-ribazole from 5,6-dimethylbenzimidazole
Step 1 of 2: nicotinate-nucleotide--dimethylbenzimidazole phosphoribosyltransferase (EC 2.4.2.21). Genes: cobT (TW81_10285, A0A0F4NKI9)
  5,6-dimethylbenzimidazole + nicotinate beta-D-ribonucleotide = alpha-ribazole 5'-phosphate + nicotinate + H(+) [RHEA:11196]
